L-tryptophan degradation via kynurenine pathway in Candidatus Koribacter versatilis Ellin345

Class: Amino-acid degradation. Proteins placed by automatic annotation (unreviewed entries).

Sub-pathway: L-kynurenine from L-tryptophan
Step 1 of 2: tryptophan 2,3-dioxygenase (EC 1.13.11.11). Genes: kynA (Acid345_0682, Q1ITW3)
  L-tryptophan + O2 = N-formyl-L-kynurenine [RHEA:24536]
